A KEGG organism pathway
Organism: Sulfurimonas autotrophica (Prokaryotes > Bacteria > Campylobacterota > Sulfurimonas)
The steps and any description are KEGG's general ones. This genome's genes are matched to them by orthology.

[Reactions]
  3-Indoleacetonitrile => Indole-3-acetate. 3-Indoleacetonitrile + 2 H2O <=> Indole-3-acetate + Ammonia (R03093, EC 3.5.5.1). Catalysed by nitrilase: Saut_0855.
  2-Oxoadipate => Glutaryl-CoA. 2-Oxoadipate + CoA + NAD+ <=> Glutaryl-CoA + CO2 + NADH + H+ (R01933, EC 1.2.1.-). Catalysed by dihydrolipoyl dehydrogenase: Saut_0554, Saut_0486.

Name of this pathway: Tryptophan metabolism - Sulfurimonas autotrophica
KEGG pathway sua00380
Class: Metabolism > Amino acid metabolism
